Pathway: Cysteine and methionine metabolism - Herminiimonas arsenicoxydans
KEGG pathway har00270
Organism: Herminiimonas arsenicoxydans (Prokaryotes > Bacteria > Betaproteobacteria > Herminiimonas)
Derived from the reference map by orthology, which does not show that the pathway is active here.
Class: Metabolism > Amino acid metabolism

Cysteine and methionine are sulfur-containing amino acids. Cysteine is synthesized from serine through different pathways in different organism groups. In bacteria and plants, cysteine is converted from serine (via acetylserine) by transfer of hydrogen sulfide. In animals, methionine-derived homocysteine is used as sulfur source and its condensation product with serine (cystathionine) is converted to cysteine. Cysteine is metabolized to pyruvate in multiple routes. Methionine is an essential amino acid, which animals cannot synthesize. In bacteria and plants, methionine is synthesized from aspartate. S-Adenosylmethionine (SAM), synthesized from methionine and ATP, is a methyl group donor in many important transfer reactions including DNA methylation for regulation of gene expression. SAM may also be used to regenerate methionine in the methionine salvage pathway.

## Methionine biosynthesis, aspartate => homoserine => methionine (module M00017, partly present)
(1) L-Aspartate => 4-Phospho-L-aspartate. ATP + L-Aspartate <=> ADP + 4-Phospho-L-aspartate (R00480, EC 2.7.2.4). Catalysed by aspartate kinase: ask (HEAR1290).
(2) 4-Phospho-L-aspartate => L-Aspartate 4-semialdehyde. L-Aspartate 4-semialdehyde + Orthophosphate + NADP+ <=> 4-Phospho-L-aspartate + NADPH + H+ (R02291, EC 1.2.1.11). Catalysed by aspartate-semialdehyde dehydrogenase: asd (HEAR1218).
(3) L-Aspartate 4-semialdehyde <=> L-Homoserine. L-Homoserine + NAD+ <=> L-Aspartate 4-semialdehyde + NADH + H+ (R01773, EC 1.1.1.3). Catalysed by homoserine dehydrogenase: hom (HEAR2150). Alternatively: L-Homoserine + NADP+ <=> L-Aspartate 4-semialdehyde + NADPH + H+ (R01775, EC 1.1.1.3). Catalysed by homoserine dehydrogenase: hom.
(4) L-Homoserine <=> O-Succinyl-L-homoserine. Succinyl-CoA + L-Homoserine <=> CoA + O-Succinyl-L-homoserine (R01777, EC 2.3.1.46). Catalysed by homoserine O-acetyltransferase/O-succinyltransferase: metX (HEAR0152).
(5) O-Succinyl-L-homoserine => L-Cystathionine. Reaction R03260. No gene is listed for this step.
(6) From the product of step 3: L-Homoserine => O-Phospho-L-homoserine. Reaction R01771. No gene is listed for this step.
(7) O-Phospho-L-homoserine => L-Cystathionine. Reaction R13363. No gene is listed for this step.
(8) L-Cystathionine => L-Homocysteine. L-Cystathionine + H2O <=> L-Homocysteine + Ammonia + Pyruvate (R01286, EC 4.4.1.13). Catalysed by cysteine-S-conjugate beta-lyase: HEAR1919.
(9) L-Homocysteine => L-Methionine. 5-Methyltetrahydrofolate + L-Homocysteine <=> Tetrahydrofolate + L-Methionine (R00946, EC 2.1.1.13). Catalysed by 5-methyltetrahydrofolate--homocysteine methyltransferase: metH (HEAR0124). Alternatively: 5-Methyltetrahydropteroyltri-L-glutamate + L-Homocysteine <=> Tetrahydropteroyltri-L-glutamate + L-Methionine (R04405, EC 2.1.1.14). Catalysed by 5-methyltetrahydropteroyltriglutamate--homocysteine methyltransferase: metE (HEAR2136).

## Methionine degradation (module M00035, partly present)
(1) L-Methionine => S-Adenosyl-L-methionine. Orthophosphate + Diphosphate + S-Adenosyl-L-methionine <=> ATP + L-Methionine + H2O (R00177, EC 2.5.1.6). Catalysed by S-adenosylmethionine synthetase: metK (HEAR2952).
(2) S-Adenosyl-L-methionine => S-Adenosyl-L-homocysteine. S-Adenosyl-L-methionine + DNA cytosine <=> S-Adenosyl-L-homocysteine + 5-Methylcytosine in DNA (R04858, EC 2.1.1.37). Catalysed by DNA (cytosine-5)-methyltransferase 1: HEAR1841.
(3) S-Adenosyl-L-homocysteine => L-Homocysteine. S-Adenosyl-L-homocysteine + H2O <=> Adenosine + L-Homocysteine (R00192, EC 3.13.2.1). Catalysed by adenosylhomocysteinase: ahcY (HEAR2950).
(4) L-Serine + L-Homocysteine => L-Cystathionine. Reaction R01290. No gene is listed for this step.

## Further reactions
* S-Adenosylmethioninamine => 5'-Methylthioadenosine. S-Adenosylmethioninamine + Putrescine <=> 5'-Methylthioadenosine + Spermidine (R01920, EC 2.5.1.16). Catalysed by spermidine synthase: HEAR1704, HEAR2543.
* 5'-Methylthioadenosine => 5-Methylthio-D-ribose. 5'-Methylthioadenosine + H2O <=> Adenine + 5-Methylthio-D-ribose (R01401, EC 3.2.2.9). Catalysed by adenosylhomocysteine nucleosidase: mtnN (HEAR3422).
* 5'-Methylthioadenosine => S-Methyl-5-thio-D-ribose 1-phosphate. 5'-Methylthioadenosine + Orthophosphate <=> Adenine + S-Methyl-5-thio-D-ribose 1-phosphate (R01402, EC 2.4.2.28). Catalysed by purine-nucleoside/S-methyl-5'-thioadenosine phosphorylase / adenosine deaminase: HEAR1925.
* 4-Methylthio-2-oxobutanoic acid => L-Methionine. 4-Methylthio-2-oxobutanoic acid + L-Glutamate <=> L-Methionine + 2-Oxoglutarate (R07396, EC 2.6.1.57). Catalysed by aromatic-amino-acid transaminase: aspC (HEAR2244).
* S-Adenosyl-L-homocysteine => S-Ribosyl-L-homocysteine. S-Adenosyl-L-homocysteine + H2O <=> S-Ribosyl-L-homocysteine + Adenine (R00194, EC 3.2.2.9). Catalysed by adenosylhomocysteine nucleosidase: mtnN.
* L-Serine <=> O-Acetyl-L-serine. L-Serine + Acetyl-CoA <=> O-Acetyl-L-serine + CoA (R00586, EC 2.3.1.30). Catalysed by serine O-acetyltransferase: HEAR0722, cysE (HEAR1279).
* Methanethiol => L-Methionine. O-Acetyl-L-homoserine + Methanethiol <=> L-Methionine + Acetate (R00651, EC 2.5.1.49). Catalysed by O-acetylhomoserine (thiol)-lyase: HEAR1230, metY (HEAR1790).
* L-Homoserine => O-Acetyl-L-homoserine. Acetyl-CoA + L-Homoserine <=> CoA + O-Acetyl-L-homoserine (R01776, EC 2.3.1.31). Catalysed by homoserine O-acetyltransferase/O-succinyltransferase: metX.
* O-Acetyl-L-homoserine => L-Homocysteine. O-Acetyl-L-homoserine + Hydrogen sulfide <=> L-Homocysteine + Acetate (R01287, EC 2.5.1.49). Catalysed by O-acetylhomoserine (thiol)-lyase: HEAR1230, metY.
* O-Acetyl-L-homoserine => L-Homocysteine. O-Acetyl-L-homoserine + Thiosulfate + Thioredoxin + H+ <=> L-Homocysteine + Sulfite + Thioredoxin disulfide + Acetate (R02026). Catalysed by O-acetylhomoserine (thiol)-lyase: HEAR1230, metY.
* 2-Oxobutanoate <=> (S)-2-Aminobutanoate. (S)-2-Aminobutanoate + 2-Oxoglutarate <=> 2-Oxobutanoate + L-Glutamate (R10991, EC 2.6.1.42). Catalysed by branched-chain amino acid aminotransferase: ilvE (HEAR2611).
* (S)-2-Aminobutanoate => gamma-L-Glutamyl-L-2-aminobutyrate. ATP + L-Glutamate + (S)-2-Aminobutanoate <=> ADP + Orthophosphate + gamma-L-Glutamyl-L-2-aminobutyrate (R10993, EC 6.3.2.2). Catalysed by glutamate---cysteine ligase: gshA1 (HEAR0145), gshA2 (HEAR1064).
* gamma-L-Glutamyl-L-2-aminobutyrate => Ophthalmate. ATP + gamma-L-Glutamyl-L-2-aminobutyrate + Glycine <=> ADP + Orthophosphate + Ophthalmate (R10994, EC 6.3.2.3). Catalysed by glutathione synthase: gshB1 (HEAR0146).
* L-Cysteine <=> Pyruvate. L-Cysteine + H2O <=> Hydrogen sulfide + Pyruvate + Ammonia (R00782, EC 4.4.1.13). Catalysed by cysteine-S-conjugate beta-lyase: HEAR1919.
* Mercaptopyruvate => Pyruvate. Mercaptopyruvate + Thioredoxin <=> Hydrogen sulfide + Pyruvate + Thioredoxin disulfide (R03105, EC 2.8.1.2). Catalysed by thiosulfate/3-mercaptopyruvate sulfurtransferase: HEAR0273.
* L-Cystine => Thiocysteine. L-Cystine + H2O <=> Pyruvate + Ammonia + Thiocysteine (R02408, EC 4.4.1.13). Catalysed by cysteine-S-conjugate beta-lyase: HEAR1919.
* O-Phospho-L-serine <=> 3-Phosphonooxypyruvate. O-Phospho-L-serine + 2-Oxoglutarate <=> 3-Phosphonooxypyruvate + L-Glutamate (R04173, EC 2.6.1.52). Catalysed by phosphoserine aminotransferase: serC (HEAR2580).
* 3-Phosphonooxypyruvate <=> 3-Phospho-D-glycerate. 3-Phospho-D-glycerate + NAD+ <=> 3-Phosphonooxypyruvate + NADH + H+ (R01513, EC 1.1.1.95). Catalysed by D-3-phosphoglycerate dehydrogenase / 2-oxoglutarate reductase: HEAR3458.
* O-Acetyl-L-serine => S-Sulfo-L-cysteine. O-Acetyl-L-serine + Thiosulfate <=> S-Sulfo-L-cysteine + Acetate (R03132, EC 2.5.1.144). Catalysed by S-sulfo-L-cysteine synthase (O-acetyl-L-serine-dependent): cysM (HEAR2568).
* (S)-3-Sulfolactate <=> 3-Sulfopyruvate. (S)-3-Sulfolactate + NAD+ <=> 3-Sulfopyruvate + NADH + H+ (R05693, EC 1.1.1.310). Catalysed by (S)-sulfolactate dehydrogenase: HEAR3340.
* (2R)-3-Sulfolactate <=> 3-Sulfopyruvate. (2R)-3-Sulfolactate + NAD+ <=> 3-Sulfopyruvate + NADH + H+ (R07136, EC 1.1.1.37). Catalysed by malate dehydrogenase: mdh (HEAR1780).
* (2R)-3-Sulfolactate <=> 3-Sulfopyruvate. (2R)-3-Sulfolactate + NADP+ <=> 3-Sulfopyruvate + NADPH + H+ (R07137, EC 1.1.1.338). Catalysed by (2R)-3-sulfolactate dehydrogenase (NADP+): HEAR3341.
* (2R)-3-Sulfolactate => HSO3- + Pyruvate. (2R)-3-Sulfolactate <=> Pyruvate + HSO3- (R07633, EC 4.4.1.24). Catalysed by (2R)-sulfolactate sulfo-lyase subunit alpha: HEAR3336; (2R)-sulfolactate sulfo-lyase subunit beta: uxaA (HEAR3337).

## Compounds on the reference map, across all species
S-Adenosyl-L-methionine; S-Adenosyl-L-homocysteine; Pyruvate; L-Alanine; L-Aspartate; Glutathione; Sulfate; L-Serine; L-Methionine; Sulfite; L-Cysteine; 2-Oxobutanoate; L-Homocysteine; 5'-Methylthioadenosine; 3-Phospho-D-glycerate; L-Homoserine; Hydrogen sulfide; Methanethiol; L-Aspartate 4-semialdehyde; L-Cystine; L-Cysteate; 3-Sulfino-L-alanine; D-Cysteine; Mercaptopyruvate; O-Acetyl-L-serine; O-Phospho-L-serine; O-Acetyl-L-homoserine; O-Phospho-L-homoserine; O-Succinyl-L-homoserine; S-Adenosylmethioninamine; 4-Methylthio-2-oxobutanoic acid; 1-Aminocyclopropane-1-carboxylate; L-Homocystine; Thiocysteine; Dehydroalanine; L-Cystathionine; (S)-2-Aminobutanoate; L-Methionine S-oxide; 4-Phospho-L-aspartate; 5-Methylthio-D-ribose; N-Formylmethionine; 3-Phosphonooxypyruvate; S-Inosyl-L-homocysteine; S-Ribosyl-L-homocysteine; S-Methyl-5-thio-D-ribose 1-phosphate; S-Methyl-5-thio-D-ribulose 1-phosphate; Nicotianamine; Aminoacyl-L-methionine; S-Glutathionyl-L-cysteine; 3-Sulfinylpyruvate; 3-Sulfopyruvate; 3-Mercaptolactate; S-Sulfo-L-cysteine; Ethylene; 3-(Methylthio)propanoate; Sulfur dioxide; 1-Deoxy-D-xylulose 5-phosphate; HSO3-; (S)-3-Sulfolactate; (2R)-3-Sulfolactate; 1,2-Dihydroxy-5-(methylthio)pent-1-en-3-one; 2,3-Diketo-5-methylthiopentyl-1-phosphate; 2-Hydroxy-3-keto-5-methylthiopentenyl-1-phosphate; N-Acyl-L-homoserine lactone; 5'-S-Methyl-5'-thioinosine; gamma-L-Glutamyl-L-2-aminobutyrate; Ophthalmate; S-Methyl-1-thio-D-xylulose 5-phosphate

## Related pathways
* Glycolysis / Gluconeogenesis; Alanine, aspartate and glutamate metabolism; Glycine, serine and threonine metabolism; Valine, leucine and isoleucine biosynthesis; Taurine and hypotaurine metabolism; Glutathione metabolism; Pyruvate metabolism; Propanoate metabolism; Pantothenate and CoA biosynthesis; Terpenoid backbone biosynthesis; Sulfur metabolism
